One subsystem of 2259134.3 (emmamglass/ProbioticsAndWomensHealth), a genome-scale metabolic model of Sutterella megalosphaeroides: 6 reactions and 1 gene.
The model file names no subsystems; reactions are grouped by the subsystem or pathway that their identifiers have in BiGG, VMH, KEGG or MetaCyc, so a group may be only a fragment of its pathway.
Identifiers like sutt:SUTMEG_17260 are KEGG genes, often of other species, which seem to stand in for this genome's matching genes.

1. 2-(2'-methylthio)ethylmalate hydroxymutase, EC 5.4.4.-
   2-(2'-Methylthio)ethylmalate ⇌ 3-(2'-Methylthio)ethylmalate  (cytosol)
   Genes: sutt:SUTMEG_17260

2. 2-(3'-methylthio)heptylmalate hydroxymutase, EC 5.4.4.-
   2-(7'-Methylthio)heptylmalate ⇌ 3-(7'-Methylthio)heptylmalate  (cytosol)
   Genes: sutt:SUTMEG_17260

3. 2-(3'-methylthio)butylmalate hydroxymutase, EC 5.4.4.-
   2-(4'-Methylthio)butylmalate ⇌ 3-(4'-Methylthio)butylmalate  (cytosol)
   Genes: sutt:SUTMEG_17260

4. 2-(3'-methylthio)pentylmalate hydroxymutase, EC 5.4.4.-
   2-(5'-Methylthio)pentylmalate ⇌ 3-(5'-Methylthio)pentylmalate  (cytosol)
   Genes: sutt:SUTMEG_17260

5. 2-(3'-methylthio)hexylmalate hydroxymutase, EC 5.4.4.-
   2-(6'-Methylthio)hexylmalate ⇌ 3-(6'-Methylthio)hexylmalate  (cytosol)
   Genes: sutt:SUTMEG_17260

6. 2-(3'-methylthio)propylmalate hydroxymutase, EC 5.4.4.-
   2-(3'-Methylthio)propylmalate ⇌ 3-(3'-Methylthio)propylmalate  (cytosol)
   Genes: sutt:SUTMEG_17260

Subsystem: Glucosinolate biosynthesis